Target: Rprm
Organism: Mus musculus (translated from human by orthology)
Identifier: Q9JJ72
Protein name: Protein reprimo

Regulation collected from pathway and interaction resources:
1. Signalling regulators without a cited paper, each activates Rprm: Tp53 [Wang]
2. Esr1 (Estrogen receptor) represses transcription of Rprm [ExTRI, NTNU.Curated, PAZAR, DoRothEA confidence D; PMID 19917725]
3. Foxa1 (Hepatocyte nuclear factor 3-alpha) represses transcription of Rprm [ExTRI, NTNU.Curated, PAZAR, TRRUST, DoRothEA confidence A; PMID 19917725]
4. Tp53 (Cellular tumor antigen p53) induces transcription of Rprm [GEREDB, KEGG; PMID 11313928]
5. Binding partners, no direction known: Ms4a4a [HuRI, IntAct; PMID 32296183]; Ms4a4b [HuRI, IntAct; PMID 32296183]; Ms4a4c [HuRI, IntAct; PMID 32296183]; Tmem79 [HuRI, IntAct; PMID 25416956, 32296183]